Phosphatidylglycerol biosynthesis in Desulfitobacterium chlororespirans DSM 11544

Class: Phospholipid metabolism. Proteins placed by automatic annotation (unreviewed entries).

Sub-pathway: phosphatidylglycerol from CDP-diacylglycerol
Step 1 of 2: CDP-diacylglycerol--glycerol-3-phosphate 1-phosphatidyltransferase (EC 2.7.8.5). Genes: SAMN02745215_03711 (A0A1M7UG40)
  a CDP-1,2-diacyl-sn-glycerol + sn-glycerol 3-phosphate = a 1,2-diacyl-sn-glycero-3-phospho-(1'-sn-glycero-3'-phosphate) + CMP + H(+) [RHEA:12593]

Not placed at a step:
Other members. Genes: SAMN02745215_02280 (A0A1M7TNG6)
